Regulon: Sp_090510_fysy targets
Species: Spinacia oleracea
Database: PlantRegMap
Method: promoter scan with the factor's binding motif, no further support

Genes with the motif in their promoter (289):
Sp_001350_qszu, Sp_001600_gcwk, Sp_001991z76, Sp_004431z142, Sp_004571z157, Sp_005930_fnou, Sp_006940_gape, Sp_007350_fcmi, Sp_008041z464, Sp_008390_xcze, Sp_008540_euad, Sp_008640_yefg, Sp_009060_yaii, Sp_009740_fjre, Sp_010971z569, Sp_011190_sxww, Sp_011430_epea, Sp_013740_rjrf, Sp_014110_sfps, Sp_014940_fchx, Sp_015600_tjpa, Sp_016620_iqip, Sp_016881z757, Sp_017230_urmr, Sp_017630_jtmi,
Sp_018201z794, Sp_018421z798, Sp_018600_jxnh, Sp_021411z877, Sp_024081z947, Sp_029370_mtwq, Sp_029940_crcn, Sp_031340_mtkg, Sp_032371z1176, Sp_034230_ocee, Sp_036300_krfp, Sp_036521z1412, Sp_036730_cekj, Sp_039160_anky, Sp_039920_dseo, Sp_040270_ohie, Sp_040931z1522, Sp_042060_nghx, Sp_044221z1670, Sp_044521z1679, Sp_045360_oedz, Sp_046170_zfwt, Sp_046420_kanf, Sp_046690_sjiw, Sp_047370_jmpy,
Sp_047640_nmdu, Sp_050410_dxas, Sp_050430_jgwy, Sp_051170_aiok, Sp_051251z1860, Sp_052410_grzz, Sp_053980_fgqt, Sp_056120_afgq, Sp_056910_eoek, Sp_057010_zyoo, Sp_057131z2059, Sp_058200_egwi, Sp_059360_pwqx, Sp_063500_msxo, Sp_064531z2289, Sp_067160_qeie, Sp_070010_mfrd, Sp_070460_nzne, Sp_071110_unah, Sp_071861z2505, Sp_071920_dhtk, Sp_073140_pupn, Sp_073711z2574, Sp_076810_dsnk, Sp_078081z2704,
Sp_078320_oopd, Sp_081281z2841, Sp_082180_xyat, Sp_082800_rakf, Sp_083840_scqm, Sp_084710_zpfp, Sp_088190_awzy, Sp_088351z3118, Sp_089140_phjh, Sp_089260_ohpi, Sp_091011z3217, Sp_091820_hync, Sp_091890_oxrr, Sp_091961z3252, Sp_092431z3298, Sp_092500_akdu, Sp_095541z3424, Sp_096380_hdff, Sp_097530_zjag, Sp_097650_cyaa, Sp_098060_oenc, Sp_098341z3541, Sp_098750_niqc, Sp_098820_fuod, Sp_101920_hmmn,
Sp_103020_cjcu, Sp_104591z3786, Sp_104990_ctnw, Sp_105380_osku, Sp_105800_zrmc, Sp_105880_fpko, Sp_106030_mkqp, Sp_107261z3936, Sp_107261z3952, Sp_107261z3953, Sp_108181z4006, Sp_109890_iffq, Sp_110931z4130, Sp_111021z4142, Sp_111130_haut, Sp_112320_ppxr, Sp_113080_igym, Sp_113810_oahk, Sp_114060_nhmu, Sp_114251z4332, Sp_115141z4388, Sp_115940_tstd, Sp_116150_xqkf, Sp_116741z4448, Sp_120310_ncro,
Sp_120830_ztgr, Sp_120920_aqzu, Sp_122470_zysp, Sp_126080_umuc, Sp_127630_edhs, Sp_129140_ifje, Sp_134820_wxmx, Sp_135090_wwuu, Sp_136000_inqf, Sp_136150_sgqj, Sp_136470_sdyc, Sp_138040_djdx, Sp_138421z5288, Sp_142570_cafn, Sp_143751z5548, Sp_144000_ezqp, Sp_144150_azgi, Sp_147040_phcy, Sp_147391z5746, Sp_148290_orno, Sp_150121z5902, Sp_150460_oxpj, Sp_150581z5928, Sp_150790_whuc, Sp_150870_gcxm,
Sp_150911z5933, Sp_150970_zxfo, Sp_151601z5963, Sp_153440_kdst, Sp_153830_rdqx, Sp_154480_cedf, Sp_154780_morm, Sp_154841z6124, Sp_156270_kwyn, Sp_157361z6389, Sp_157361z6390, Sp_158130_ttyz, Sp_160071z6576, Sp_160260_cegg, Sp_162900_xhtp, Sp_163150_zwzy, Sp_163780_eeun, Sp_164801z7094, Sp_166431z7266, Sp_167271z7309, Sp_167610_zhde, Sp_170110_gtzy, Sp_171140_uauo, Sp_171291z7544, Sp_171301z7562,
Sp_171660_xckg, Sp_172671z7732, Sp_173890_auwq, Sp_174021z7850, Sp_174091z7877, Sp_174660_diau, Sp_174701z7915, Sp_175310_ttcs, Sp_176241z8027, Sp_177140_fxna, Sp_177500_wwps, Sp_177691z8101, Sp_179180_exqi, Sp_179510_xfpp, Sp_180181z8289, Sp_180181z8290, Sp_180320_prhk, Sp_181221z8418, Sp_181351z8423, Sp_181490_sjrr, Sp_181950_rowj, Sp_182161z8521, Sp_182340_oedc, Sp_182421z8532, Sp_183760_fsoz,
Sp_184150_zene, Sp_187970_zcjr, Sp_187980_xqrz, Sp_188791z9317, Sp_189110_zyjn, Sp_189821z9539, Sp_190400_pyjp, Sp_192241z9781, Sp_193111z9953, Sp_193781z10028, Sp_193960_fsru, Sp_194040_yteg, Sp_194610_dxth, Sp_194771z10103, Sp_195651z10273, Sp_195651z10282, Sp_195771z10304, Sp_195840_zrcq, Sp_195960_qpfw, Sp_196731z10392, Sp_197561z10566, Sp_197900_mixi, Sp_199581z10872, Sp_199591z10904, Sp_200140_rcgr,
Sp_200411z10999, Sp_200511z11009, Sp_200541z11015, Sp_201790_qekw, Sp_202921z11386, Sp_203111z11509, Sp_203111z11515, Sp_203311z11554, Sp_203971z11662, Sp_203971z11663, Sp_204560_dfqw, Sp_205230_zixw, Sp_205460_exnn, Sp_205571z11937, Sp_205691z11953, Sp_206241z12021, Sp_207120_uhfw, Sp_207821z12376, Sp_208041z12645, Sp_208051z12704, Sp_208071z12751, Sp_208181z13010, Sp_208191z13133, Sp_208201z13171, Sp_208221z13295,
Sp_208231z13326, Sp_208331z13678, Sp_208341z13715, Sp_208391z13890, Sp_208451z14028, Sp_208551z14274, Sp_208591z14502, Sp_208591z14582, Sp_208671z14693, Sp_208671z14694, Sp_208781z15096, Sp_208821z15191, Sp_208871z15334, Sp_208891z15352, Sp_208921z15401, Sp_209041z15641, Sp_209071z15676, Sp_209071z15699, Sp_209101z15756, Sp_209101z15781, Sp_209180_otqx, Sp_209211z15910, Sp_209261z16019, Sp_209261z16037, Sp_209631z16431,
Sp_209851z16646, Sp_209971z16719, Sp_210001z16733, Sp_210211z16854, Sp_210441z17066, Sp_211331z17459, Sp_211711z17676, Sp_212060_wajn, Sp_212321z17925, Sp_212681z18040, Sp_216370_dyjn, Sp_216390_weik, Sp_216541z18605, Sp_216541z18606
